TRNA-queuosine biosynthesis in Paludibacter jiangxiensis

Class: tRNA modification. Proteins placed by automatic annotation (unreviewed entries).

Member: preQ1 synthase (EC 1.7.1.13). Genes: queF (PJIAN_1788, A0A161LDE5)
  7-aminomethyl-7-carbaguanine + 2 NADP(+) = 7-cyano-7-carbaguanine + 2 NADPH + 3 H(+) [RHEA:13409]
Member: tRNA-guanosine(34) preQ1 transglycosylase (EC 2.4.2.29). Genes: tgt (PJIAN_4363, A0A171AJ50)
  7-aminomethyl-7-carbaguanine + guanosine(34) in tRNA = 7-aminomethyl-7-carbaguanosine(34) in tRNA + guanine [RHEA:24104]
Member: S-adenosylmethionine:tRNA ribosyltransferase-isomerase (EC 2.4.99.17). Genes: queA (PJIAN_3155, A0A161L7R0), queA (PJIAN_1435, A0A170YJ41)
  7-aminomethyl-7-carbaguanosine(34) in tRNA + S-adenosyl-L-methionine = epoxyqueuosine(34) in tRNA + adenine + L-methionine + 2 H(+) [RHEA:32155]
